Organism: Paenirhodobacter populi. Proteins placed by automatic annotation (unreviewed entries).

Sub-pathway: CO(2) and NH(3) from urea (urease route)
Step 1 of 1: urease (EC 3.5.1.5). Genes: ureC (D2T33_02715, A0A443J2M1), ureB (D2T33_02725, A0A443J346), ureA (D2T33_02730, A0A443JTS9)
  urea + 2 H2O + H(+) = hydrogencarbonate + 2 NH4(+) [RHEA:20557]

Pathway: urea degradation (nitrogen metabolism) in Paenirhodobacter populi.
